Pathway: RNA polymerase - Calditerrivibrio nitroreducens
KEGG pathway cni03020
Organism: Calditerrivibrio nitroreducens (Prokaryotes > Bacteria > Deferribacterota > Calditerrivibrio)
Projected from a reference pathway through KEGG orthologs, so not all of it need apply to this organism.
Class: Genetic Information Processing > Transcription

[Genes]
  Calni_1528: DNA-directed RNA polymerase subunit beta [K03043; EC 2.7.7.6]
  Calni_1527: DNA-directed RNA polymerase subunit beta' [K03046; EC 2.7.7.6]
  Calni_1480: DNA-directed RNA polymerase subunit alpha [K03040; EC 2.7.7.6]
  Calni_1015: DNA-directed RNA polymerase, omega subunit [K03060; EC 2.7.7.6]
